One subsystem of Bipolaris_sorokiniana_carvefungi (JorgeAEP/JorgeEspejel_MasterThesis), a genome-scale metabolic model of Bipolaris sorokiniana: 4 reactions and 5 genes.
The model file names no subsystems; reactions are grouped by the subsystem or pathway that their identifiers have in BiGG, VMH, KEGG or MetaCyc, so a group may be only a fragment of its pathway.

reaction | equation | compartment | EC | gene rule | PMID
adenosine 3'.5'-bisphosphate.sulfite:oxidized-thioredoxin oxidoreductase (3'-phosphoadenosine-5'-phosphosulfate -forming) (1.8.4.8) | 3'-phosphonato-5'-adenylyl sulfate(4-) + reduced thioredoxin → adenosine 3',5'-bismonophosphate(4-) + sulfite + oxidized thioredoxin + 2 H+ | cytosol | 1.8.4.8 | XP_007698540.1 | -
hydrogen-sulfide:NADP+ oxidoreductase (1.8.1.2) | 5 H+ + 3 NADPH(4-) + sulfite → 3 H2O + hydrogen sulfide + 3 NADP(3-) | cytosol | 1.8.1.2 | XP_007694999.1 | -
3'-phospho-5'-adenylyl sulfate 3'-phosphohydrolase (3.1.3.7) | H2O + 3'-phosphonato-5'-adenylyl sulfate(4-) → 5'-adenylyl sulfate(2-) + phosphate | cytosol | 3.1.3.7 | XP_007702018.1 or XP_007695443.1 | -
ADP:sulfate adenylyltransferase (2.7.7.5) | 5'-adenylyl sulfate(2-) + phosphate → ADP(3-) + H+ + sulfate | cytosol | 2.7.7.5 | XP_007698780.1 | -

Genes: XP_007694999.1, XP_007698540.1, XP_007698780.1, XP_007702018.1, XP_007695443.1

Subsystem: Sulfur metabolism